Protoporphyrin-IX biosynthesis in Palleronia abyssalis

Class: Porphyrin-containing compound metabolism. Proteins placed by automatic annotation (unreviewed entries).

Sub-pathway: 5-aminolevulinate from glycine
Step 1 of 1: 5-aminolevulinate synthase (EC 2.3.1.37). Genes: hemA_1 (PAA8504_00564, A0A2R8BRP5), hemA_2 (PAA8504_02496, A0A2R8BWX3)
  succinyl-CoA + glycine + H(+) = 5-aminolevulinate + CO2 + CoA [RHEA:12921]

Sub-pathway: coproporphyrinogen-III from 5-aminolevulinate
Step 1 of 4: porphobilinogen synthase (EC 4.2.1.24). Genes: hemB (PAA8504_00080, A0A2R8BQ36)
  2 5-aminolevulinate = porphobilinogen + 2 H2O + H(+) [RHEA:24064]
Step 2 of 4: hydroxymethylbilane synthase (EC 2.5.1.61). Genes: hemC (PAA8504_03019, A0A2R8BYD1)
  4 porphobilinogen + H2O = hydroxymethylbilane + 4 NH4(+) [RHEA:13185]
Step 4 of 4: uroporphyrinogen decarboxylase (EC 4.1.1.37). Genes: hemE (PAA8504_03020, A0A2R8BYF9)
  uroporphyrinogen III + 4 H(+) = coproporphyrinogen III + 4 CO2 [RHEA:19865]

Sub-pathway: protoporphyrinogen-IX from coproporphyrinogen-III (AdoMet route)
Step 1 of 1: coproporphyrinogen dehydrogenase (EC 1.3.98.3). Genes: hemN_2 (PAA8504_02879, A0A2R8BY82)
  coproporphyrinogen III + 2 S-adenosyl-L-methionine = protoporphyrinogen IX + 2 5'-deoxyadenosine + 2 L-methionine + 2 CO2 [RHEA:15425]

Sub-pathway: protoporphyrin-IX from protoporphyrinogen-IX
Step 1 of 1. Genes: PAA8504_00982 (A0A2R8BSL1)
  protoporphyrinogen IX + 3 A = protoporphyrin IX + 3 AH2 [RHEA:62000]
